Carbohydrate metabolism > sorbitol metabolism > sorbitol dehydrogenase
Aegilops tauschii, MapMan bin assignment (PLAZA 5.0)

Identifier: 3.5.2
Parent bin: Carbohydrate metabolism > sorbitol metabolism

Genes assigned to this bin (1):
- AET7Gv20659200
